Starch and sucrose metabolism - Nocardioides panacisoli
KEGG pathway npc00500
Organism: Nocardioides panacisoli (Prokaryotes > Bacteria > Actinomycetota > Nocardioides)
The steps and any description are KEGG's general ones. This genome's genes are matched to them by orthology.
Class: Metabolism > Carbohydrate metabolism

Reactions
  D-Glucose 1-phosphate => UDP-glucose. UTP + D-Glucose 1-phosphate <=> Diphosphate + UDP-glucose (R00289, EC 2.7.7.9). Catalysed by UTP--glucose-1-phosphate uridylyltransferase: KUV85_10765.
  D-Glucose => D-Glucose 6-phosphate. ATP + D-Glucose <=> ADP + D-Glucose 6-phosphate (R00299, EC 2.7.1.2). Catalysed by glucokinase: KUV85_03010, KUV85_03015.
  alpha,alpha-Trehalose => D-Glucose + beta-D-Glucose 1-phosphate. alpha,alpha-Trehalose + Orthophosphate <=> D-Glucose + beta-D-Glucose 1-phosphate (R02727, EC 2.4.1.64). Catalysed by alpha,alpha-trehalose phosphorylase: KUV85_13850.
  D-Glucose 6-phosphate <=> D-Fructose 6-phosphate (R00771, EC 5.3.1.9). Catalysed by glucose-6-phosphate isomerase: pgi (KUV85_04605).
  UDP-glucose + D-Glucose 6-phosphate => alpha,alpha'-Trehalose 6-phosphate. UDP-glucose + alpha-D-Glucose 6-phosphate <=> UDP + alpha,alpha'-Trehalose 6-phosphate (R02737, EC 2.4.1.15). Catalysed by trehalose 6-phosphate synthase: KUV85_17110.
  alpha,alpha'-Trehalose 6-phosphate => alpha,alpha-Trehalose. alpha,alpha'-Trehalose 6-phosphate + H2O <=> alpha,alpha-Trehalose + Orthophosphate (R02778, EC 3.1.3.12). Catalysed by trehalose 6-phosphate phosphatase: otsB (KUV85_17130).
  Maltose => D-Glucose. Maltose + H2O <=> 2 D-Glucose (R00028, EC 3.2.1.20). Catalysed by alpha-glucosidase: KUV85_09715.
  Sucrose => D-Glucose + D-Fructose. Sucrose + H2O <=> D-Fructose + D-Glucose (R00801, EC 3.2.1.20). Catalysed by alpha-glucosidase: KUV85_09715.
